EMBL GEMs Novosphingobium subterraneum DSM 12447: Purine and Pyrimidine Biosynthesis
Organism: Novosphingobium subterraneum DSM 12447
22 reactions and 21 genes.
The model file names no subsystems; reactions are grouped by the subsystem or pathway that their identifiers have in BiGG, VMH, KEGG or MetaCyc, so a group may be only a fragment of its pathway.

reaction | equation | compartment | EC | gene rule | PMID
Adenylosuccinate synthase | L-Aspartate + GTP + IMP → N6-(1,2-Dicarboxyethyl)-AMP + GDP + 2 H+ + Phosphate | cytosol | 6.3.4.4 | WP_039332593.1 | -
Adenylsuccinate lyase | N6-(1,2-Dicarboxyethyl)-AMP ⇌ AMP + Fumarate | cytosol | 4.3.2.2 | WP_039334274.1 | -
Adenylosuccinate lyase | (S)-2-[5-Amino-1-(5-phospho-D-ribosyl)imidazole-4-carboxamido]succinate ⇌ 5-Amino-1-(5-Phospho-D-ribosyl)imidazole-4-carboxamide + Fumarate | cytosol | 4.3.2.2 | WP_039334274.1 | -
Phosphoribosylaminoimidazolecarboxamide formyltransferase | 10-Formyltetrahydrofolate + 5-Amino-1-(5-Phospho-D-ribosyl)imidazole-4-carboxamide ⇌ 5-Formamido-1-(5-phospho-D-ribosyl)imidazole-4-carboxamide + 5,6,7,8-Tetrahydrofolate | cytosol | 2.1.2.3 | WP_039333230.1 | -
IMP cyclohydrolase | H2O + IMP ⇌ 5-Formamido-1-(5-phospho-D-ribosyl)imidazole-4-carboxamide | cytosol | 3.5.4.10 | WP_039333230.1 | -
Phosphoribosylglycinamide formyltransferase | 10-Formyltetrahydrofolate + N1-(5-Phospho-D-ribosyl)glycinamide ⇌ N2-Formyl-N1-(5-phospho-D-ribosyl)glycinamide + H+ + 5,6,7,8-Tetrahydrofolate | cytosol | 2.1.2.2 | WP_039332634.1 | -
Phosphoribosylformylglycinamidine synthase | ATP + N2-Formyl-N1-(5-phospho-D-ribosyl)glycinamide + L-Glutamine + H2O → ADP + 2-(Formamido)-N1-(5-phospho-D-ribosyl)acetamidine + L-Glutamate + H+ + Phosphate | cytosol | 6.3.5.3 | WP_039331286.1 | -
Phosphoribosylaminoimidazole synthase | ATP + 2-(Formamido)-N1-(5-phospho-D-ribosyl)acetamidine → ADP + 5-amino-1-(5-phospho-D-ribosyl)imidazole + 2 H+ + Phosphate | cytosol | 6.3.3.1 | WP_039332636.1 | -
Aspartate carbamoyltransferase | L-Aspartate + Carbamoyl phosphate → N-Carbamoyl-L-aspartate + H+ + Phosphate | cytosol | 2.1.3.2 | WP_039336125.1 | -
Dihydroorotase | (S)-Dihydroorotate + H2O ⇌ N-Carbamoyl-L-aspartate + H+ | cytosol | 3.5.2.3 | WP_039332684.1 or WP_039336096.1 or WP_039336127.1 | -
CTP synthase (glutamine) | ATP + L-Glutamine + H2O + UTP → ADP + CTP + L-Glutamate + 2 H+ + Phosphate | cytosol | 6.3.4.2 | WP_039332212.1 | -
Dihydoorotic acid dehydrogenase (quinone8) | (S)-Dihydroorotate + Ubiquinone-8 → Orotate + Ubiquinol-8 | cytosol | - | WP_039333077.1 | -
Orotate phosphoribosyltransferase | Orotidine 5'-phosphate + Diphosphate ⇌ Orotate + 5-Phospho-alpha-D-ribose 1-diphosphate | cytosol | 2.4.2.10 | WP_039332651.1 | -
Glutamine phosphoribosyldiphosphate amidotransferase | L-Glutamine + H2O + 5-Phospho-alpha-D-ribose 1-diphosphate → L-Glutamate + Diphosphate + 5-Phospho-beta-D-ribosylamine | cytosol | 2.4.2.14 | WP_039334106.1 | -
Phosphoribosylglycinamide synthase | ATP + Glycine + 5-Phospho-beta-D-ribosylamine ⇌ ADP + N1-(5-Phospho-D-ribosyl)glycinamide + H+ + Phosphate | cytosol | 6.3.4.13 | WP_039332636.1 or WP_039333108.1 | -
Dihydroorotic acid (menaquinone-8) | (S)-Dihydroorotate + Menaquinone 8 → Menaquinol 8 + Orotate | cytosol | - | WP_039333077.1 | -
IMP dehydrogenase | H2O + IMP + NAD+ → H+ + NADH + Xanthosine 5'-phosphate | cytosol | 1.1.1.205 | WP_039333141.1 or WP_039334097.1 | -
GMP synthase | ATP + Ammonium + Xanthosine 5'-phosphate → AMP + GMP + 2 H+ + Diphosphate | cytosol | 6.3.5.2 | WP_039333492.1 | -
Guanylate kinase  GMPdATP | DATP + GMP ⇌ DADP + GDP | cytosol | 2.7.4.8 | WP_039332785.1 | -
GMP synthase | ATP + L-Glutamine + H2O + Xanthosine 5'-phosphate → AMP + L-Glutamate + GMP + 2 H+ + Diphosphate | cytosol | 6.3.5.2 | WP_039333492.1 | -
Orotidine-5'-phosphate decarboxylase | H+ + Orotidine 5'-phosphate → CO2 + UMP | cytosol | 4.1.1.23 | WP_039334278.1 | -
Phosphoribosylaminoimidazolesuccinocarboxamide synthase | 5-amino-1-(5-phospho-D-ribosyl)imidazole-4-carboxylate + L-Aspartate + ATP → (S)-2-[5-Amino-1-(5-phospho-D-ribosyl)imidazole-4-carboxamido]succinate + ADP + H+ + Phosphate | cytosol | 6.3.2.6 | WP_039332937.1 | -